MapMan bin: RNA processing > RNA modification > dihydrouridylation > tRNA dihydrouridine synthase
Species: Salvia bowleyana
Database: MapMan bin assignment (PLAZA 5.0)
Identifier: 16.5.4.1
Parent bin: RNA processing > RNA modification > dihydrouridylation

Genes assigned to this bin (4):
SalBow3G3759, SalBow5G0679, SalBow5G1725, SalBow5G3453
